Target: KRT85
Organism: Homo sapiens
Evidence: text mining, prediction, high-throughput screens or automatic expansion of pathway diagrams; not curated as such by hand
Identifier: P78386
Protein name: Keratin, type II cuticular Hb5

Text-mined or predicted regulation:
1. FOXA1 (Hepatocyte nuclear factor 3-alpha) regulates transcription of KRT85 [PAZAR, DoRothEA confidence D; PMID 21572391]
2. Transcription factors without a cited paper, each regulates transcription of KRT85: CTCF, EGR1, ESR1, ETS1, GATA3, HNF4A, MITF, TFAP2C [PAZAR, DoRothEA confidence D]